Protoheme biosynthesis in Maudiozyma saulgeensis

Class: Porphyrin-containing compound metabolism. Proteins placed by automatic annotation (unreviewed entries).

Sub-pathway: protoheme from protoporphyrin-IX
Step 1 of 1: protoporphyrin ferrochelatase (EC 4.98.1.1). Genes: KASA_0C00715G (A0A1X7RCN4)
  heme b + 2 H(+) = protoporphyrin IX + Fe(2+) [RHEA:22584]
